Organism: Acer truncatum
Source: MapMan bin assignment (PLAZA 5.0)

Eta (1):
Atru.chr10.315

Theta (1):
Atru.chr7.2295

Kappa (1):
Atru.chr5.2347

Lambda (1):
Atru.chr11.1960

Subgroup 5 (2):
Atru.chr3.2810 Atru.chr5.2475

Zeta heterodimer (2):
Atru.chr2.372, Atru.chr9.1519

MapMan bin: DNA damage response > DNA repair polymerase activities
Identifier: 14.2
Parent bin: DNA damage response
Child terms with annotated genes: DNA damage response > DNA repair polymerase activities > DNA polymerase eta (POLH) (1); DNA damage response > DNA repair polymerase activities > DNA polymerase theta (TEB) (1); DNA damage response > DNA repair polymerase activities > DNA polymerase kappa (POLK) (1); DNA damage response > DNA repair polymerase activities > DNA polymerase lambda (POLL) (1); DNA damage response > DNA repair polymerase activities > DNA polymerase (REV1) (2); DNA damage response > DNA repair polymerase activities > DNA polymerase zeta heterodimer (2)
